Organism: Rhodanobacter fulvus Jip2. Proteins placed by automatic annotation (unreviewed entries).

Sub-pathway: FAD from FMN
Step 1 of 1: FAD synthase (EC 2.7.7.2); riboflavin kinase (EC 2.7.1.26). Genes: UU9_10647 (I4VPF5)
  FMN + ATP + H(+) = FAD + diphosphate [RHEA:17237]
  riboflavin + ATP = FMN + ADP + H(+) [RHEA:14357]

Pathway: FAD biosynthesis (cofactor biosynthesis) in Rhodanobacter fulvus Jip2.
